Pathway: Citrate cycle (TCA cycle) - Corynebacterium qintianiae
KEGG pathway cqn00020
Organism: Corynebacterium qintianiae (Prokaryotes > Bacteria > Actinomycetota > Corynebacterium)
Genes are placed on KEGG's reference pathway by orthology. The organism may not use every step.
Class: Metabolism > Carbohydrate metabolism

Citrate cycle (TCA cycle, Krebs cycle) (module M00009, complete in this genome):
1) Acetyl-CoA + Oxaloacetate <=> Citrate. Citrate + CoA <=> Acetyl-CoA + H2O + Oxaloacetate (R00351, EC 2.3.3.1, 2.3.3.5). Catalysed by citrate synthase: G7Y29_03015; 2-methylcitrate synthase: G7Y29_02190.
2) Citrate <=> Isocitrate. Citrate <=> cis-Aconitate + H2O (R01325, EC 4.2.1.3). Catalysed by aconitate hydratase A / 2-methylisocitrate dehydratase: acnA (G7Y29_05570). Then: Isocitrate <=> cis-Aconitate + H2O (R01900, EC 4.2.1.3). Catalysed by aconitate hydratase A / 2-methylisocitrate dehydratase: acnA. Alternatively: Citrate <=> Isocitrate (R01324, EC 4.2.1.3). Catalysed by aconitate hydratase A / 2-methylisocitrate dehydratase: acnA.
3) Isocitrate => 2-Oxoglutarate. Isocitrate + NADP+ <=> Oxalosuccinate + NADPH + H+ (R01899, EC 1.1.1.42). Catalysed by isocitrate dehydrogenase: G7Y29_02100. Then: Oxalosuccinate <=> 2-Oxoglutarate + CO2 (R00268, EC 1.1.1.42). Catalysed by isocitrate dehydrogenase: G7Y29_02100. Alternatively: Isocitrate + NADP+ <=> 2-Oxoglutarate + CO2 + NADPH + H+ (R00267, EC 1.1.1.42). Catalysed by isocitrate dehydrogenase: G7Y29_02100.
4) 2-Oxoglutarate + Enzyme N6-(lipoyl)lysine => [Dihydrolipoyllysine-residue succinyltransferase] S-succinyldihydrolipoyllysine. 2-Oxoglutarate + Thiamin diphosphate <=> 3-Carboxy-1-hydroxypropyl-ThPP + CO2 (R00621, EC 1.2.4.2). Catalysed by multifunctional 2-oxoglutarate metabolism enzyme: G7Y29_04115. Then: 3-Carboxy-1-hydroxypropyl-ThPP + Enzyme N6-(lipoyl)lysine <=> [Dihydrolipoyllysine-residue succinyltransferase] S-succinyldihydrolipoyllysine + Thiamin diphosphate (R03316, EC 1.2.4.2). Catalysed by multifunctional 2-oxoglutarate metabolism enzyme: G7Y29_04115. Alternatively: 2-Oxoglutarate + Enzyme N6-(lipoyl)lysine <=> [Dihydrolipoyllysine-residue succinyltransferase] S-succinyldihydrolipoyllysine + CO2 (R01700, EC 1.2.4.2). Catalysed by multifunctional 2-oxoglutarate metabolism enzyme: G7Y29_04115.
5) [Dihydrolipoyllysine-residue succinyltransferase] S-succinyldihydrolipoyllysine <=> Succinyl-CoA + Enzyme N6-(dihydrolipoyl)lysine. Succinyl-CoA + Enzyme N6-(dihydrolipoyl)lysine <=> CoA + [Dihydrolipoyllysine-residue succinyltransferase] S-succinyldihydrolipoyllysine (R02570, EC 2.3.1.61). Catalysed by multifunctional 2-oxoglutarate metabolism enzyme: G7Y29_04115.
6) Enzyme N6-(dihydrolipoyl)lysine <=> Enzyme N6-(lipoyl)lysine. Enzyme N6-(dihydrolipoyl)lysine + NAD+ <=> Enzyme N6-(lipoyl)lysine + NADH + H+ (R07618, EC 1.8.1.4). Catalysed by dihydrolipoyl dehydrogenase: lpdA (G7Y29_01060).
7) Succinyl-CoA <=> Succinate. Succinyl-CoA + Acetate <=> Acetyl-CoA + Succinate (R10343, EC 2.8.3.18). Catalysed by succinyl-CoA:acetate CoA-transferase: G7Y29_08855.
8) Succinate <=> Fumarate. Quinone + Succinate <=> Hydroquinone + Fumarate (R02164, EC 1.3.5.1). Catalysed by succinate dehydrogenase flavoprotein subunit: G7Y29_01080; succinate dehydrogenase iron-sulfur subunit: G7Y29_01085; succinate dehydrogenase cytochrome b subunit: G7Y29_01075.
9) Fumarate <=> (S)-Malate. (S)-Malate <=> Fumarate + H2O (R01082, EC 4.2.1.2). Catalysed by fumarate hydratase, class II: G7Y29_03715.
10) (S)-Malate => Oxaloacetate. (S)-Malate + NAD+ <=> Oxaloacetate + NADH + H+ (R00342, EC 1.1.1.37). Catalysed by malate dehydrogenase: G7Y29_08295. Alternatively: (S)-Malate + Quinone <=> Oxaloacetate + Hydroquinone (R00361, EC 1.1.5.4). Catalysed by malate dehydrogenase (quinone): mqo (G7Y29_06750).

Pyruvate oxidation, pyruvate => acetyl-CoA (module M00307, complete in this genome):
1) Pyruvate + Thiamin diphosphate => 2-(alpha-Hydroxyethyl)thiamine diphosphate. Pyruvate + Thiamin diphosphate <=> 2-(alpha-Hydroxyethyl)thiamine diphosphate + CO2 (R00014, EC 1.2.4.1). Catalysed by pyruvate dehydrogenase E1 component: aceE (G7Y29_07675).
2) 2-(alpha-Hydroxyethyl)thiamine diphosphate + Enzyme N6-(lipoyl)lysine <=> [Dihydrolipoyllysine-residue acetyltransferase] S-acetyldihydrolipoyllysine + Thiamin diphosphate (R03270, EC 1.2.4.1). Catalysed by pyruvate dehydrogenase E1 component: aceE.
3) [Dihydrolipoyllysine-residue acetyltransferase] S-acetyldihydrolipoyllysine <=> Acetyl-CoA + Enzyme N6-(dihydrolipoyl)lysine. Acetyl-CoA + Enzyme N6-(dihydrolipoyl)lysine <=> CoA + [Dihydrolipoyllysine-residue acetyltransferase] S-acetyldihydrolipoyllysine (R02569, EC 2.3.1.12). Catalysed by pyruvate dehydrogenase E2 component (dihydrolipoyllysine-residue acetyltransferase): sucB (G7Y29_07475).
* Alternative to steps 1-3: Pyruvate => Acetyl-CoA. Pyruvate + CoA + NAD+ <=> Acetyl-CoA + CO2 + NADH + H+ (R00209, EC 1.2.1.104). Catalysed by pyruvate dehydrogenase E1 component: aceE; dihydrolipoyl dehydrogenase: lpdA; pyruvate dehydrogenase E2 component (dihydrolipoyllysine-residue acetyltransferase): sucB.
4) Enzyme N6-(dihydrolipoyl)lysine <=> Enzyme N6-(lipoyl)lysine. Reaction R07618 (lpdA), as in step 6 of module M00009.

Further reactions:
* Oxaloacetate => Phosphoenolpyruvate. GTP + Oxaloacetate <=> GDP + Phosphoenolpyruvate + CO2 (R00431, EC 4.1.1.32). Catalysed by phosphoenolpyruvate carboxykinase (GTP): G7Y29_09835.
* Oxaloacetate => Phosphoenolpyruvate. ITP + Oxaloacetate <=> IDP + Phosphoenolpyruvate + CO2 (R00726, EC 4.1.1.32). Catalysed by phosphoenolpyruvate carboxykinase (GTP): G7Y29_09835.
* Pyruvate => Oxaloacetate. ATP + Pyruvate + HCO3- <=> ADP + Orthophosphate + Oxaloacetate (R00344, EC 6.4.1.1). Catalysed by pyruvate carboxylase: G7Y29_02200.

Modules complete in this genome:
* Citrate cycle, first carbon oxidation, oxaloacetate => 2-oxoglutarate (M00010)
* Citrate cycle, second carbon oxidation, 2-oxoglutarate => oxaloacetate (M00011)
* Gluconeogenesis, oxaloacetate => fructose-6P (M00003)
* Citrate cycle (TCA cycle, Krebs cycle) (M00009)
* Pyruvate oxidation, pyruvate => acetyl-CoA (M00307)
* Methylcitrate cycle (M00982)
